Pathway: Tyrosine metabolism - Mycobacterium spongiae
KEGG pathway mspg00350
Organism: Mycobacterium spongiae (Prokaryotes > Bacteria > Actinomycetota > Mycobacterium)
The steps and any description are KEGG's general ones. This genome's genes are matched to them by orthology.
Class: Metabolism > Amino acid metabolism

Reactions:
L-Tyrosine <=> 3-(4-Hydroxyphenyl)pyruvate. L-Tyrosine + 2-Oxoglutarate <=> 3-(4-Hydroxyphenyl)pyruvate + L-Glutamate (R00734, EC 2.6.1.9). Catalysed by histidinol-phosphate aminotransferase: F6B93_10005, F6B93_13860, F6B93_21740.
Homogentisate => 4-Maleylacetoacetate. Homogentisate + Oxygen <=> 4-Maleylacetoacetate (R02519, EC 1.13.11.5). Catalysed by homogentisate 1,2-dioxygenase: F6B93_06145.
3,4-Dihydroxyphenylacetate => Homovanillate. S-Adenosyl-L-methionine + 3,4-Dihydroxyphenylacetate <=> S-Adenosyl-L-homocysteine + Homovanillate (R03304, EC 2.1.1.6). Catalysed by catechol O-methyltransferase: F6B93_10495.
Tyramine => 4-Hydroxyphenylacetaldehyde. Tyramine + H2O + Oxygen <=> 4-Hydroxyphenylacetaldehyde + Ammonia + Hydrogen peroxide (R02382, EC 1.4.3.4). Catalysed by monoamine oxidase: F6B93_05950, F6B93_12505.
2,4-Dihydroxyhept-2-enedioate => Succinate semialdehyde. Succinate semialdehyde + Pyruvate <=> 2,4-Dihydroxyhept-2-enedioate (R01647, EC 4.1.2.52). Catalysed by 4-hydroxy-2-oxoheptanedioate aldolase: F6B93_09085.
Succinate semialdehyde => Succinate. Succinate semialdehyde + NAD+ + H2O <=> Succinate + NADH + H+ (R00713, EC 1.2.1.16). Catalysed by succinate-semialdehyde dehydrogenase / glutarate-semialdehyde dehydrogenase: F6B93_01865, F6B93_10710.
Succinate semialdehyde => Succinate. Succinate semialdehyde + NADP+ + H2O <=> Succinate + NADPH + H+ (R00714, EC 1.2.1.16, 1.2.1.79). Catalysed by succinate-semialdehyde dehydrogenase / glutarate-semialdehyde dehydrogenase: F6B93_01865, F6B93_10710.
Dopamine => 3,4-Dihydroxyphenylacetaldehyde. Dopamine + H2O + Oxygen <=> 3,4-Dihydroxyphenylacetaldehyde + Ammonia + Hydrogen peroxide (R04300, EC 1.4.3.4). Catalysed by monoamine oxidase: F6B93_05950, F6B93_12505.
Dopamine => 3-Methoxytyramine. S-Adenosyl-L-methionine + Dopamine <=> S-Adenosyl-L-homocysteine + 3-Methoxytyramine (R04301, EC 2.1.1.6). Catalysed by catechol O-methyltransferase: F6B93_10495.
3-Methoxytyramine => 3-Methoxy-4-hydroxyphenylacetaldehyde. 3-Methoxytyramine + H2O + Oxygen <=> 3-Methoxy-4-hydroxyphenylacetaldehyde + Hydrogen peroxide + Ammonia (R04890, EC 1.4.3.4). Catalysed by monoamine oxidase: F6B93_05950, F6B93_12505.
L-Noradrenaline => 3,4-Dihydroxymandelaldehyde. L-Noradrenaline + H2O + Oxygen <=> 3,4-Dihydroxymandelaldehyde + Ammonia + Hydrogen peroxide (R02532, EC 1.4.3.4). Catalysed by monoamine oxidase: F6B93_05950, F6B93_12505.
3,4-Dihydroxymandelate <=> 3-Methoxy-4-hydroxymandelate. S-Adenosyl-L-methionine + 3,4-Dihydroxymandelate <=> S-Adenosyl-L-homocysteine + 3-Methoxy-4-hydroxymandelate (R04887, EC 2.1.1.6). Catalysed by catechol O-methyltransferase: F6B93_10495.
L-Noradrenaline => L-Normetanephrine. S-Adenosyl-L-methionine + L-Noradrenaline <=> S-Adenosyl-L-homocysteine + L-Normetanephrine (R02534, EC 2.1.1.6). Catalysed by catechol O-methyltransferase: F6B93_10495.
L-Normetanephrine => 3-Methoxy-4-hydroxyphenylglycolaldehyde. L-Normetanephrine + H2O + Oxygen <=> 3-Methoxy-4-hydroxyphenylglycolaldehyde + Ammonia + Hydrogen peroxide (R04893, EC 1.4.3.4). Catalysed by monoamine oxidase: F6B93_05950, F6B93_12505.
L-Adrenaline => 3,4-Dihydroxymandelaldehyde. L-Adrenaline + H2O + Oxygen <=> 3,4-Dihydroxymandelaldehyde + Methylamine + Hydrogen peroxide (R02919, EC 1.4.3.4). Catalysed by monoamine oxidase: F6B93_05950, F6B93_12505.
L-Adrenaline => L-Metanephrine. S-Adenosyl-L-methionine + L-Adrenaline <=> S-Adenosyl-L-homocysteine + L-Metanephrine (R02920, EC 2.1.1.6). Catalysed by catechol O-methyltransferase: F6B93_10495.
L-Metanephrine => 3-Methoxy-4-hydroxyphenylglycolaldehyde. L-Metanephrine + H2O + Oxygen <=> 3-Methoxy-4-hydroxyphenylglycolaldehyde + Hydrogen peroxide + Methylamine (R04894, EC 1.4.3.4). Catalysed by monoamine oxidase: F6B93_05950, F6B93_12505.
3,4-Dihydroxyphenylethyleneglycol <=> 3,4-Dihydroxymandelaldehyde. 3,4-Dihydroxyphenylethyleneglycol + NAD+ <=> 3,4-Dihydroxymandelaldehyde + NADH + H+ (R04880, EC 1.1.1.1). Catalysed by S-(hydroxymethyl)glutathione dehydrogenase / alcohol dehydrogenase: F6B93_19935; alcohol dehydrogenase, propanol-preferring: F6B93_11355.
3,4-Dihydroxyphenylethyleneglycol => 3-Methoxy-4-hydroxyphenylethyleneglycol. S-Adenosyl-L-methionine + 3,4-Dihydroxyphenylethyleneglycol <=> S-Adenosyl-L-homocysteine + 3-Methoxy-4-hydroxyphenylethyleneglycol (R04881, EC 2.1.1.6). Catalysed by catechol O-methyltransferase: F6B93_10495.
